MapMan bin: RNA processing > RNA modification > tRNA methylation > TRM6-TRM61 tRNA adenosine-methyltransferase complex
Species: Calamus simplicifolius
Database: MapMan bin assignment (PLAZA 5.0)
Identifier: 16.5.7.1
Parent bin: RNA processing > RNA modification > tRNA methylation
Child terms with annotated genes: RNA processing > RNA modification > tRNA methylation > TRM6-TRM61 tRNA adenosine-methyltransferase complex > component TRM61 (1); RNA processing > RNA modification > tRNA methylation > TRM6-TRM61 tRNA adenosine-methyltransferase complex > component TRM6 (1)

RNA processing > RNA modification > tRNA methylation > TRM6-TRM61 tRNA adenosine-methyltransferase complex > component TRM61 (1):
CALSI_Maker00012494

RNA processing > RNA modification > tRNA methylation > TRM6-TRM61 tRNA adenosine-methyltransferase complex > component TRM6 (1):
CALSI_Maker00038094
